D-ribose degradation in Devosia geojensis

Class: Carbohydrate metabolism. Proteins placed by automatic annotation (unreviewed entries).

Sub-pathway: D-ribose 5-phosphate from beta-D-ribopyranose
Step 2 of 2: ribokinase (EC 2.7.1.15). Genes: rbsK (VE25_20365, A0A0F5FDK8)
  D-ribose + ATP = D-ribose 5-phosphate + ADP + H(+) [RHEA:13697]
